EMBL GEMs Tumebacillus flagellatus GST4: genome-scale metabolic model of Tumebacillus flagellatus GST4
Built automatically with CarveMe from the RefSeq genome (Machado et al. 2018, PMID 30192979).

The model has 1569 reactions, 1121 metabolites and 785 genes. Metabolites by compartment: cytosol 787, periplasm 172, extracellular space 162.
The model file names no subsystems; reactions are grouped by the subsystem or pathway that their identifiers have in BiGG, VMH, KEGG or MetaCyc, so a group may be only a fragment of its pathway.

Subsystems (reactions, genes):
- Exchange and demand reactions: 166, 0
- Glycerophospholipid metabolism: 133, 17
- Cofactor and Prosthetic Group Biosynthesis: 113, 111
- Cell Envelope Biosynthesis: 105, 44
- Nucleotide Salvage Pathway: 96, 66
- Transport, Inner Membrane: 93, 32
- Transport: 81, 80
- Transport, Outer Membrane Porin: 71, 2
- Alternate Carbon Metabolism: 63, 61
- Membrane Lipid Metabolism: 46, 27
- Arginine and proline metabolism: 35, 38
- Transport, extracellular: 34, 18
- Amino acids and related molecules: 25, 21
- Inorganic Ion Transport and Metabolism: 25, 15
- Murein Recycling: 24, 10
- Glycolysis / Gluconeogenesis: 22, 28
- Tyrosine, Tryptophan, and Phenylalanine Metabolism: 22, 25
- Purine and Pyrimidine Biosynthesis: 20, 19
- Reactions with no subsystem: 20, 17
- Methionine Metabolism: 18, 14
- Threonine and Lysine Metabolism: 14, 18
- Cysteine Metabolism: 13, 19
- Transport, Outer Membrane: 12, 3
- Membrane Metabolism: 12, 4
- Carbohydrates and related molecules: 11, 9
- Valine, leucine, and isoleucine metabolism: 10, 5
- Citric Acid Cycle: 10, 15
- Histidine metabolism: 10, 14
- Vitamins and Cofactor Biosynthesis: 9, 8
- Folate Metabolism: 9, 9
- Glycine and Serine Metabolism: 9, 12
- Pentose phosphate pathway: 9, 7
- Murein Biosynthesis: 9, 5
- Alanine and Aspartate Metabolism: 8, 12
- Oxidative Phosphorylation: 8, 9
- Pyruvate metabolism: 7, 9
- Valine, leucine and isoleucine degradation: 7, 9
- Anaplerotic Reactions: 7, 9
- PHAs Metabolism: 6, 1
- Lipids: 6, 6
- Fatty acid activation: 6, 6
- Nitrogen metabolism: 6, 3
- Aromatic Compounds Degradation, B Ketoadipate pathway: 5, 3
- Galactose metabolism: 5, 2
- Coenzymes and prosthetic groups: 5, 3
- Amino Acid Metabolism: 5, 5
- Central Metabolism: 5, 8
- Nucleotides and nucleic acids: 4, 6
- Methylglyoxal Metabolism: 4, 6
- Sulfur metabolism: 4, 2
- 4 hydroxyphenylacetate catabolism: 4, 1
- Purine metabolism: 4, 4
- Pyrimidine metabolism: 4, 3
- Putative Transporters: 4, 2
- NAD Metabolism: 4, 6
- Aromatic Acid Breakdown: 3, 2
- Fatty Acid Degradation: 3, 8
- Riboflavin metabolism: 3, 5
- Nucleotide Metabolism: 3, 3
- Glycerolipid metabolism: 3, 5
- Membrane bioenergetics: 3, 3
- Folate biosynthesis: 3, 4
- Energy Metabolism: 3, 3
- Phosphate and sulfur: 3, 1
- Glutamate metabolism: 3, 4
- Glyoxylate and dicarboxylate metabolism: 3, 3
- Glycine, serine, alanine, and threonine metabolism: 3, 2
- Mannan Metabolism: 3, 1
- TCA cycle: 3, 4
- Propanoate metabolism: 2, 3
- Nucleotides: 2, 2
- Tryptophan metabolism: 2, 4
- ATP-driven transport: 2, 8
- Alanine, aspartate and glutamate metabolism: 2, 2
- cyanophycin metabolism: 2, 2
- Glycine, serine and threonine metabolism: 2, 3
- Fatty Acid Metabolism: 2, 1
- Fructose and mannose metabolism: 2, 3
- Glyoxylate Metabolism: 2, 2
- Biomass and maintenance functions: 2, 3
- Gluconeogenesis: 2, 0
- Benzoate degradation: 1, 1
- Vitamins & Cofactor Biosynthesis: 1, 1
- Alternate Carbon, Butanediol Metabolism: 1, 3
- IMP Biosynthesis: 1, 1
- Stickland Reaction: 1, 1
- Redox Metabolism: 1, 1
- Starch metabolism: 1, 1
- Other Amino Acid Metabolism: 1, 1
- Phenylacetyl-CoA pathway: 1, 0
- Pyrimidine catabolism: 1, 1
- Methane metabolism: 1, 4
- Respiratory chain: 1, 0
- One carbon pool by folate: 1, 1
- Glycogen Metabolism: 1, 1
- Glutathione metabolism: 1, 2
- Nitrite metabolism: 1, 1
- Butanoate metabolism: 1, 1
- Tyrosine metabolism: 1, 1
- Terpenoid backbone biosynthesis: 1, 1
- Starch and sucrose metabolism: 1, 1
- 1 2 Propanediol Catabolism: 1, 1
- Inositol Metabolism: 1, 1
- Nicotinate and nicotinamide metabolism: 1, 1
- Nitrate Reduction Pathway: 1, 0
- Phenylalanine metabolism: 1, 0
- Respiration: 1, 1
- Vitamin B6 metabolism: 1, 0
- Raffinose Metabolism: 1, 1
- Alternate Carbon source: 1, 1
- Pentose and glucuronate interconversions: 1, 0
- Glycogen and sucrose metabolism: 1, 1
- Oxidoreduction of electron transfer metabolites: 1, 1
- SUC transport: 1, 0
- Cofactor and Prosthetic Group Metabolism: 1, 5
- Thiamine metabolism: 1, 1
- Aminosugar metabolism: 1, 1

Biomass reaction Biomass reaction: 0.000215957 10-Formyltetrahydrofolate + 0.497466 L-Alanine + 0.000215957 S-Adenosyl-L-methionine + 0.286451 L-Arginine + 0.233442 L-Asparagine + 0.233442 L-Aspartate + 52.4155 ATP + 0.00504062 Calcium + 0.00504062 Chloride + 0.000557809 Coenzyme A + 9.68419e-05 Co2+ + 0.129292 CTP + 0.000686609 Cu2+ + 0.0886878 L-Cysteine + 0.0253397 DATP + 0.0261638 DCTP + 0.0261638 DGTP + 0.0253397 DTTP + 0.000215957 Flavin adenine dinucleotide oxidized + 0.00650293 Fe2+ + 0.00756142 Fe3+ + 0.254849 L-Glutamine + 0.254849 L-Glutamate + 0.59329 Glycine + 0.208303 GTP + 47.0666 H2O + 0.0917461 L-Histidine + 0.281354 L-Isoleucine + 0.189029 Potassium + 0.436303 L-Leucine + 0.332324 L-Lysine + 0.148832 L-Methionine + 0.00840103 Magnesium + 0.000215957 5,10-Methylenetetrahydrofolate + 0.000669178 Mn2+ + 9.68419e-05 Menaquinol 8 + 0.00177318 Nicotinamide adenine dinucleotide + 0.000432883 Nicotinamide adenine dinucleotide phosphate + 0.179414 L-Phenylalanine + 0.214074 L-Proline + 0.000215957 Pyridoxal 5'-phosphate + 0.000215957 Riboflavin + 0.208977 L-Serine + 0.004201 Sulfate + 0.000215957 5,6,7,8-Tetrahydrofolate + 0.000215957 Thiamine diphosphate + 0.245675 L-Threonine + 0.0550478 L-Tryptophan + 0.133541 L-Tyrosine + 0.0968419 Undecaprenyl-diphospho-N-acetylmuramoyl-(N-acetylglucosamine)-L-ala-D-glu-meso-2,6-diaminopimeloyl-D-ala-D-ala + 0.139553 UTP + 0.409798 L-Valine + 0.000330231 Zinc => 52.2462 ADP + 52.2462 H+ + 52.242 Phosphate + 0.749462 Diphosphate